A6KJ83
Organism: Rattus norvegicus (translated from human by orthology)
Modification: phosphorylation
Evidence: text mining, prediction, high-throughput screens or automatic expansion of pathway diagrams; not curated as such by hand; the effect may be indirect

Proteins and sites reported downstream:
- Chek1: Ser345 [REACH; PMID 11790307]